MapMan bin: Protein homeostasis > proteolysis > metallopeptidase activities > aminopeptidase activities > M1-class neutral/aromatic-hydroxyl amino acid aminopeptidase
Species: Quercus lobata
Database: MapMan bin assignment (PLAZA 5.0)
Identifier: 19.4.5.6.5
Parent bin: Protein homeostasis > proteolysis > metallopeptidase activities > aminopeptidase activities

Genes assigned to this bin (12):
QL02p000469 LOC115968958 QL12p032548 LOC115989572 LOC115955075 QL03p027402 LOC115969204 QL05p009209 QL05p009389 QL02p000576 LOC115954847 QL07p004529
